Organism: Prasinoderma coloniale
Source: MapMan bin assignment (PLAZA 5.0)

Genes assigned to this bin (2):
- PRCOL_00002329
- PRCOL_00003076

MapMan bin: Solute transport > carrier-mediated transport > APC superfamily > aromatic amino acid transporter (HAAAP)
Identifier: 24.2.3.8
Parent bin: Solute transport > carrier-mediated transport > APC superfamily
